# Cagra.12529s0001 targets

Organism: Capsella grandiflora
Source: PlantRegMap
Method: promoter motif matches that lie in conserved elements or pass the FunTFBS conservation filter

Targets with a functional binding site (FunTFBS) (24):
Cagra.0090s0010, Cagra.0277s0006, Cagra.0605s0058, Cagra.1209s0006, Cagra.1365s0088, Cagra.1629s0028, Cagra.1671s0101, Cagra.1671s0190, Cagra.1671s0191, Cagra.1968s0042, Cagra.2111s0001, Cagra.2181s0003, Cagra.2774s0010, Cagra.2935s0012, Cagra.3217s0011, Cagra.3364s0003, Cagra.3501s0065, Cagra.3924s0011, Cagra.4031s0006, Cagra.4673s0002, Cagra.5557s0006, Cagra.7309s0001, Cagra.9162s0003, Cagra.9217s0030

Targets with a motif in a conserved element (104):
Cagra.0026s0009, Cagra.0027s0003, Cagra.0094s0026, Cagra.0096s0034, Cagra.0216s0017, Cagra.0255s0044, Cagra.0277s0003, Cagra.0301s0110, Cagra.0410s0013, Cagra.0427s0008, Cagra.0483s0073, Cagra.0487s0021, Cagra.0534s0004, Cagra.0551s0010, Cagra.0558s0008, Cagra.0578s0019, Cagra.0605s0065, Cagra.0608s0006, Cagra.0612s0093, Cagra.0612s0094, Cagra.0684s0046, Cagra.0686s0031, Cagra.0686s0032, Cagra.0716s0001, Cagra.0716s0079,
Cagra.0736s0027, Cagra.0792s0004, Cagra.0792s0005, Cagra.0799s0018, Cagra.0805s0006, Cagra.0914s0014, Cagra.0917s0002, Cagra.0917s0044, Cagra.0926s0089, Cagra.0993s0013, Cagra.0998s0015, Cagra.1036s0051, Cagra.1036s0057, Cagra.1036s0068, Cagra.1043s0001, Cagra.1043s0002, Cagra.1043s0039, Cagra.1110s0011, Cagra.11546s0011, Cagra.1189s0052, Cagra.1195s0015, Cagra.1211s0005, Cagra.1225s0017, Cagra.1317s0034, Cagra.1317s0078,
Cagra.13365s0001, Cagra.13389s0017, Cagra.1443s0015, Cagra.1443s0016, Cagra.15036s0016, Cagra.15036s0055, Cagra.1561s0026, Cagra.1595s0007, Cagra.1618s0015, Cagra.1636s0006, Cagra.1671s0026, Cagra.1681s0029, Cagra.1681s0030, Cagra.1777s0022, Cagra.1822s0069, Cagra.2007s0013, Cagra.2097s0008, Cagra.2098s0022, Cagra.2104s0019, Cagra.2117s0035, Cagra.2179s0031, Cagra.2181s0006, Cagra.2350s0046, Cagra.2350s0082, Cagra.2552s0020,
Cagra.2552s0026, Cagra.2692s0009, Cagra.2692s0040, Cagra.3373s0024, Cagra.3501s0102, Cagra.3517s0050, Cagra.3598s0019, Cagra.3782s0037, Cagra.3802s0007, Cagra.3807s0002, Cagra.3807s0064, Cagra.3823s0021, Cagra.4190s0011, Cagra.4247s0002, Cagra.4247s0004, Cagra.4306s0014, Cagra.4909s0034, Cagra.4961s0003, Cagra.5392s0003, Cagra.5416s0004, Cagra.5862s0018, Cagra.6296s0002, Cagra.6891s0003, Cagra.7352s0016, Cagra.7414s0002,
Cagra.7888s0002, Cagra.8632s0004, Cagra.8632s0007, Cagra.9785s0004
